Quorum sensing - Mycolicibacterium tokaiense
KEGG pathway mty02024
Organism: Mycolicibacterium tokaiense (Prokaryotes > Bacteria > Actinomycetota > Mycolicibacterium)
Genes are placed on KEGG's reference pathway by orthology. The organism may not use every step.
Class: Cellular Processes > Cellular community - prokaryotes

Quorum sensing (QS) is a regulatory system that allows bacteria to share information about cell density and adjust gene expression accordingly. All QS bacteria produce and release chemical signal molecules called autoinducers (AIs) that increase in concentration as a function of cell density. The most commonly studied AIs belong to one of the following three categories: acylated homoserine lactones, also referred to as AI-1, used by Gram-negative bacteria; peptide signals, used by Gram-positive bacteria; and AI-2, used by both Gram-negative and Gram-positive bacteria. QS can be divided into at least 4 steps: production of AIs by the bacterial cell; release of AIs, either actively or passively, into the surrounding environment; recognition of AIs by specific receptors; and leading to changes in gene regulation once they exceed a threshold concentration. The processes controlled by QS include virulence, competence, conjugation, antibiotic production, motility, sporulation, and biofilm formation.

## Interactions and regulation (reference wiring, genes placed by orthology)
* Succinate semialdehyde inhibits MTOK_57510 [blcR].
* MTOK_57510 [blcR] represses expression of attM.

## Genes
* trpE (MTOK_45430): anthranilate synthase component 1 [K01657; EC 4.1.3.27]
* MTOK_33410: phospho-2-dehydro-3-deoxyheptonate aldolase [K01626; EC 2.5.1.54]
* aroG (MTOK_54910): phospho-2-dehydro-3-deoxyheptonate aldolase AroG [K01626; EC 2.5.1.54]
* MTOK_06600: DNA-binding response regulator [K07667]
* MTOK_33290: glutamate decarboxylase [K01580; EC 4.1.1.15]
* MTOK_40300: amino acid permease [K20265]
* MTOK_09050: spermidine/putrescine ABC transporter substrate-binding protein [K02055]
* MTOK_12460: ABC transporter substrate-binding protein [K02055]
* MTOK_29020: ABC transporter [K02055]
* MTOK_45400: ABC transporter substrate-binding protein [K02055]
* MTOK_51620: ABC transporter [K02055]
* MTOK_09030: ABC transporter permease [K02053]
* MTOK_12440: ABC transporter permease [K02053]
* MTOK_29000: polyamine ABC transporter permease [K02053]
* MTOK_51640: polyamine ABC transporter permease [K02053]
* MTOK_09040: ABC transporter permease [K02054]
* MTOK_12450: ABC transporter permease [K02054]
* MTOK_29010: ABC transporter permease [K02054]
* MTOK_51630: ABC transporter permease [K02054]
* MTOK_09060: ABC transporter ATP-binding protein [K02052]
* MTOK_12430: ABC transporter ATP-binding protein [K02052]
* MTOK_28990: polyamine-transporting ATPase [K02052]
* MTOK_45740: hypothetical protein [K02052]
* MTOK_51650: polyamine-transporting ATPase [K02052]
* MTOK_08390: amino acid ABC transporter [K01999]
* MTOK_14890: hypothetical protein [K01999]
* MTOK_14900: ABC transporter substrate-binding protein [K01999]
* MTOK_25150: branched chain amino acid ABC transporter substrate-binding protein [K01999]
* MTOK_52620: branched chain amino acid ABC transporter substrate-binding protein [K01999]
* MTOK_52670: branched-chain amino acid ABC transporter substrate-binding protein [K01999]
* MTOK_00040: branched-chain amino acid ABC transporter permease [K01997]
* MTOK_08400: branched-chain amino acid ABC transporter permease [K01997]
* MTOK_14930: branched-chain amino acid ABC transporter permease [K01997]
* MTOK_25160: branched-chain amino acid ABC transporter permease [K01997]
* MTOK_52630: hypothetical protein [K01997]
* MTOK_00030: branched-chain amino acid ABC transporter permease [K01998]
* MTOK_08410: branched-chain amino acid ABC transporter permease [K01998]
* MTOK_14940: branched-chain amino acid ABC transporter permease [K01998]
* MTOK_25170: metal-dependent hydrolase [K01995, K01998]
* MTOK_52640: branched-chain amino acid ABC transporter permease [K01998]
* MTOK_00020: ABC transporter ATP-binding protein [K01995]
* MTOK_08420: ABC transporter ATP-binding protein [K01995]
* MTOK_14910: ABC transporter ATP-binding protein [K01995]
* MTOK_52650: ABC transporter ATP-binding protein [K01995]
* MTOK_00010: ABC transporter ATP-binding protein [K01996]
* MTOK_08430: ABC transporter ATP-binding protein [K01996]
* MTOK_14920: ABC transporter ATP-binding protein [K01996]
* livF (MTOK_25180): branched-chain amino acid ABC transporter ATP-binding protein [K01996]
* MTOK_52660: ABC transporter ATP-binding protein [K01996]
* MTOK_57510: hypothetical protein [K20539]
* attM (MTOK_49270): N-acyl homoserine lactonase AttM [K13075; EC 3.1.1.81]
* fadD15 (MTOK_55000): long-chain-fatty-acid--CoA ligase FadD15 [K01897; EC 6.2.1.3]
* MTOK_57610: long-chain-fatty-acid--CoA ligase [K01897; EC 6.2.1.3]
* MTOK_20700: putative Crp/Fnr-family transriptional regulator [K10914]
* ribD_2 (MTOK_44000): bifunctional diaminohydroxyphosphoribosylaminopyrimidine deaminase/5-amino-6-(5-phosphoribosylamino)uracil reductase [K11752; EC 3.5.4.26, 1.1.1.193]
* MTOK_09140: ABC transporter substrate-binding protein [K02035]
* MTOK_15410: peptide ABC transporter substrate-binding protein [K02035]
* MTOK_21120: peptide ABC transporter substrate-binding protein [K02035]
* MTOK_30330: peptide ABC transporter substrate-binding protein [K02035]
* MTOK_38290: peptide ABC transporter substrate-binding protein [K02035]
* MTOK_40360: hypothetical protein [K02035]
* MTOK_42910: hypothetical protein [K02035]
* MTOK_49280: ABC transporter substrate-binding protein [K02035]
* MTOK_51930: peptide ABC transporter permease [K02035]
* MTOK_56470: ABC transporter substrate-binding protein [K02035]
* MTOK_56870: peptide ABC transporter substrate-binding protein [K02035]
* MTOK_58030: glutathione ABC transporter substrate-binding protein [K02035]
* MTOK_09120: peptide ABC transporter permease [K02033]
* MTOK_15400: ABC transporter permease [K02033]
* MTOK_21130: ABC transporter permease [K02033]
* MTOK_30340: ABC transporter permease [K02033]
* MTOK_38300: ABC transporter permease [K02033]
* MTOK_40350: ABC transporter permease [K02033]
* MTOK_49300: peptide ABC transporter permease [K02033]
* MTOK_51960: peptide ABC transporter permease [K02033]
* MTOK_56480: peptide ABC transporter permease [K02033]
* MTOK_56900: ABC transporter permease [K02033]
* MTOK_58050: glutathione ABC transporter permease [K02033]
* MTOK_09130: ABC transporter permease [K02034]
* MTOK_15390: dipeptide/oligopeptide/nickel ABC transporter ATP-binding protein [K02031, K02034]
* MTOK_21060: ABC transporter permease [K02034]
* MTOK_30350: ABC transporter permease [K02034]
* MTOK_38310: ABC transporter permease [K02034]
* MTOK_40340: ABC transporter permease [K02034]
* dppC2 (MTOK_49310): peptide ABC transporter permease [K02034]
* MTOK_51920: ABC transporter permease [K02034]
* MTOK_56490: ABC transporter permease [K02034]
* MTOK_56890: peptide ABC transporter permease [K02034]
* gsiD (MTOK_58060): peptide ABC transporter permease [K02034]
* MTOK_09110: ABC transporter ATP-binding protein [K02031]
* oppD_2 (MTOK_30360): peptide ABC transporter ATP-binding protein [K02031]
* MTOK_38320: dipeptide/oligopeptide/nickel ABC transporter ATP-binding protein [K02031]
* MTOK_40330: hypothetical protein [K02031]
* MTOK_49320: putative ABC transporter ATP-binding protein [K02031, K02032]
* MTOK_51910: ABC transporter ATP-binding protein [K02031, K02032]
* MTOK_56500: ABC transporter ATP-binding protein [K02031, K02032]
* MTOK_56880: ABC transporter ATP-binding protein [K02031, K02032]
* MTOK_58070: hypothetical protein [K02031]
* MTOK_09100: ABC transporter ATP-binding protein [K02032]
* oppF (MTOK_21090): ABC transporter ATP-binding protein [K02032]
* MTOK_30370: hypothetical protein [K02032]
* MTOK_38330: dipeptide/oligopeptide/nickel ABC transporter ATP-binding protein [K02032]
* oxaA (MTOK_16820): membrane protein OxaA [K03217]
* secE (MTOK_31180): protein translocase subunit SecE [K03073]
* MTOK_44220: putative protein-export membrane protein SecG [K03075]
* secY (MTOK_32530): protein translocase subunit SecY [K03076]
* yajC (MTOK_42880): preprotein translocase subunit YajC [K03210]
* secA1 (MTOK_35460): protein translocase subunit SecA 1 [K03070; EC 7.4.2.8]
* secA2 (MTOK_49050): protein translocase subunit SecA 2 [K03070; EC 7.4.2.8]
* ftsY (MTOK_39900): signal recognition particle receptor FtsY [K03110]
* ffh (MTOK_40000): signal recognition particle protein [K03106; EC 3.6.5.4]

## Compounds on the reference map, across all species
Oxygen; Orthophosphate; Sulfate; Succinate semialdehyde; 4-Aminobutanoate; L-Noradrenaline; L-Adrenaline; L-Fucose; N-Butyryl-L-homoserine lactone; N-(3-Oxooctanoyl)homoserine lactone; N-Heptanoylhomoserine lactone; N-(3-Hydroxy-7-cis-tetradecenoyl)homoserine lactone; 2-Heptyl-3-hydroxy-quinolone; AI-2; 3',5'-Cyclic diGMP; CAI-1; N-Acyl-L-homoserine lactone; cis-11-Methyl-2-dodecenoic acid; 2-Heptyl-4(1H)-quinolone; N-(4-Coumaroyl)-L-homoserine lactone; (4S)-4-Hydroxy-5-phosphooxypentane-2,3-dione; N-(3-Hydroxybutanoyl)-L-homoserine lactone; N-Hexanoyl-L-homoserine lactone; N-(3-Oxohexanoyl)-L-homoserine lactone; N-Octanoyl-L-homoserine lactone; N-3-Hydroxyoctanoyl-L-homoserine lactone; N-3-Oxo-dodecanoyl-L-homoserine lactone; cis-2-Dodecenoic acid; AIP-1; CSP; CSP; Blp; SHP2; SHP3; cCF10; iCF10; cAD1; iAD1; ComX pheromone; PhrA pentapeptide; PhrC pentapeptide; PhrE pentapeptide; PhrF pentapeptide; PhrG pentapeptide; PhrH pentapeptide; PhrK pentapeptide; NprX peptide; PapR peptide; AIP-2; AIP-3; AIP-4; AgrD peptide; AgrD1 peptide; GBAP; R-THMF

## Related pathways
* Flagellar assembly
